Protein modification > lipidation > N-terminal myristoylation
Chondrus crispus, MapMan bin assignment (Mercator4 X4, Ensembl Plants 39)

Identifier: 18.7.1
Parent bin: Protein modification > lipidation
Child terms with annotated genes: Protein modification > lipidation > N-terminal myristoylation > N-myristoyltransferase (1)

Protein modification > lipidation > N-terminal myristoylation > N-myristoyltransferase (1):
CHC_T00003589001
